A KEGG organism pathway
Organism: Paenibacillus glucanolyticus (Prokaryotes > Bacteria > Bacilli > Paenibacillus)
Derived from the reference map by orthology, which does not show that the pathway is active here.
Only part of this genome's gene assignments is listed here.

Reactions
- 6-(Hydroxymethyl)-7,8-dihydropterin => 6-Hydroxymethyl-7,8-dihydropterin diphosphate. ATP + 6-(Hydroxymethyl)-7,8-dihydropterin <=> AMP + 6-Hydroxymethyl-7,8-dihydropterin diphosphate (R03503, EC 2.7.6.3). Catalysed by 2-amino-4-hydroxy-6-hydroxymethyldihydropteridine diphosphokinase: A3958_09775.
- 6-Carboxy-5,6,7,8-tetrahydropterin => 7-Carboxy-7-carbaguanine. 6-Carboxy-5,6,7,8-tetrahydropterin <=> 7-Carboxy-7-carbaguanine + Ammonia (R10002, EC 4.3.99.3). Catalysed by 7-carboxy-7-deazaguanine synthase: A3958_14090.
- 7-Carboxy-7-carbaguanine => 7-Cyano-7-carbaguanine. 2 ATP + Ammonia + 7-Carboxy-7-carbaguanine <=> 2 AMP + 2 Diphosphate + 7-Cyano-7-carbaguanine (R09978, EC 6.3.4.20). Catalysed by 7-cyano-7-deazaguanine synthase: A3958_14080.
- (8S)-3',8-Cyclo-7,8-dihydroguanosine 5'-triphosphate => Precursor Z. (8S)-3',8-Cyclo-7,8-dihydroguanosine 5'-triphosphate + H2O <=> Precursor Z + Diphosphate (R11372, EC 4.6.1.17). Catalysed by cyclic pyranopterin monophosphate synthase: moaC (A3958_04245).
- 4-Amino-4-deoxychorismate => 4-Aminobenzoate. 4-Amino-4-deoxychorismate <=> 4-Aminobenzoate + Pyruvate (R05553, EC 4.1.3.38). Catalysed by 4-amino-4-deoxychorismate lyase: A3958_09760.
- Chorismate => 4-Amino-4-deoxychorismate. Chorismate + 2 L-Glutamine + H2O <=> 4-Amino-4-deoxychorismate + 2 L-Glutamate + Ammonia (R12939, EC 2.6.1.123). Catalysed by 4-amino-4-deoxychorismate synthase (2-amino-4-deoxychorismate-forming) component II: A3958_09755.

The pathway described above: Folate biosynthesis - Paenibacillus glucanolyticus
KEGG pathway pglu00790
Class: Metabolism > Metabolism of cofactors and vitamins

Modules complete in this genome
- PreQ1 biosynthesis, GTP => 7-Aminomethyl-7-deazaguanine (M00988)
